RNA processing > pre-mRNA splicing > U2-type-intron-specific major spliceosome > U4/U6 small nuclear ribonucleoprotein particle (snRNP) > protein factor (PRPF31)
Aquilegia oxysepala, MapMan bin assignment (PLAZA 5.0)

Identifier: 16.2.1.3.3
Parent bin: RNA processing > pre-mRNA splicing > U2-type-intron-specific major spliceosome > U4/U6 small nuclear ribonucleoprotein particle (snRNP)

Genes assigned to this bin (3):
- Aqoxy1G03248
- Aqoxy5G00737
- Aqoxy3G02968
